Phototransduction - fly - Carassius gibelio (silver crucian carp)
KEGG pathway cgib04745
Organism: Carassius gibelio (silver crucian carp) (Eukaryotes > Animals > Fishes > Cypriniformes)
The steps and any description are KEGG's general ones. This genome's genes are matched to them by orthology.
Class: Organismal Systems > Sensory system

[Interactions and regulation (reference wiring, genes placed by orthology)]
  calm3b group (calm3b, calml4a, calm3a, calm1a, calm1b, calml4b, calm2b, calm2a, 127933454 [CALM], 127938373 [CALM], 127969054 [CALM], 127970186 [CALM], 127985494 [CALM], 128016312 [CALM], 128028785 [CALM]) binds myo3a/myo3b/127946343 [MYO3].
  myo3a/myo3b/127946343 [MYO3] binds actb1 group (actb1, actb2, 127952022 [ACTB_G1], 127986574 [ACTB_G1]).
  gnaq/127943103 [GNAQ]/127993703 [GNAQ] activates plcb4b group (plcb4b, plcb1l, plcb3, plcb2, plcb4a, 127976340 [PLCB], 127976952 [PLCB], 127983494 [PLCB], 128031331 [PLCB], 128031818 [PLCB]).
  plcb4b group activates Diacylglycerol and D-myo-Inositol 1,4,5-trisphosphate.
  Diacylglycerol activates prkcab group (prkcab, prkcaa, 127944331 [PRKCA], 128015459 [PRKCA]).
  D-myo-Inositol 1,4,5-trisphosphate activates itpr1a group (itpr1a, 127968107 [ITPR1], 128015754 [ITPR1], 128022149 [ITPR1]).
  Calcium cation activates prkcab group.
  Calcium cation binds calm3b group.

[Genes]
  127966062: beta-adrenergic receptor kinase 2-like [K00910; EC 2.7.11.15]
  128020761: beta-adrenergic receptor kinase 2 [K00910; EC 2.7.11.15]
  127933454: calmodulin-1 [K02183]
  127938373: calmodulin-1 [K02183]
  calm3b (127942142): calmodulin 3b (phosphorylase kinase, delta) [K02183]
  calml4a (127962064): calmodulin-like protein 4a [K02183]
  127969054: calmodulin-1 [K02183]
  127970186: calmodulin-1 [K02183]
  calm3a (127972837): calmodulin 3a (phosphorylase kinase, delta) [K02183]
  calm1a (127976239): calmodulin-1a [K02183]
  calm1b (127984211): calmodulin-1b [K02183]
  127985494: calmodulin-1 [K02183]
  calml4b (128013890): calmodulin-like protein 4 [K02183]
  128016312: calmodulin-like protein 4 [K02183]
  calm2b (128025263): calmodulin 2b, (phosphorylase kinase, delta) [K02183]
  calm2a (128026459): calmodulin 2a (phosphorylase kinase, delta) [K02183]
  128028785: calmodulin-alpha isoform X1 [K02183]
  127944331: classical protein kinase C alpha type [K02677; EC 2.7.11.13]
  prkcab (127953362): classical protein kinase C alpha type [K02677; EC 2.7.11.13]
  prkcaa (127959456): classical protein kinase C alpha type [K02677; EC 2.7.11.13]
  128015459: classical protein kinase C alpha type [K02677; EC 2.7.11.13]
  127942234: calcium/calmodulin-dependent protein kinase (CaM kinase) II [K04515; EC 2.7.11.17]
  camk2d1 (127961197): calcium/calmodulin-dependent protein kinase (CaM kinase) II [K04515; EC 2.7.11.17]
  127966071: calcium/calmodulin-dependent protein kinase (CaM kinase) II [K04515; EC 2.7.11.17]
  127968924: calcium/calmodulin-dependent protein kinase (CaM kinase) II [K04515; EC 2.7.11.17]
  127969939: calcium/calmodulin-dependent protein kinase (CaM kinase) II [K04515; EC 2.7.11.17]
  camk2d2 (127972945): calcium/calmodulin-dependent protein kinase (CaM kinase) II [K04515; EC 2.7.11.17]
  127986448: calcium/calmodulin-dependent protein kinase (CaM kinase) II [K04515; EC 2.7.11.17]
  camk2b1 (128012275): calcium/calmodulin-dependent protein kinase (CaM kinase) II [K04515; EC 2.7.11.17]
  128016599: calcium/calmodulin-dependent protein kinase (CaM kinase) II [K04515; EC 2.7.11.17]
  128020784: calcium/calmodulin-dependent protein kinase (CaM kinase) II [K04515; EC 2.7.11.17]
  128025447: calcium/calmodulin-dependent protein kinase (CaM kinase) II [K04515; EC 2.7.11.17]
  128026274: calcium/calmodulin-dependent protein kinase (CaM kinase) II [K04515; EC 2.7.11.17]
  127943103: guanine nucleotide-binding protein G(q) subunit alpha-like isoform X1 [K04634]
  gnaq (127957746): guanine nucleotide-binding protein G(q) subunit alpha [K04634]
  127993703: guanine nucleotide-binding protein G(q) subunit alpha-like [K04634]
  itpr1a (127959125): inositol 1,4,5-trisphosphate receptor type 1 isoform X1 [K04958]
  127968107: inositol 1,4,5-trisphosphate receptor type 1-like isoform X1 [K04958]
  128015754: inositol 1,4,5-trisphosphate receptor type 1-like isoform X1 [K04958]
  128022149: inositol 1,4,5-trisphosphate receptor type 1-like isoform X1 [K04958]
  actb1 (127948615): actin, cytoplasmic 1 [K05692]
  127952022: actin, cytoplasmic 1 [K05692]
  actb2 (127953834): actin, cytoplasmic 2 [K05692]
  127986574: actin, cytoplasmic 1 isoform X1 [K05692]
  plcb4b (127938266): phosphatidylinositol phospholipase C, beta [K05858; EC 3.1.4.11]
  plcb1l (127938267): phosphatidylinositol phospholipase C, beta [K05858; EC 3.1.4.11]
  plcb3 (127961413): phosphatidylinositol phospholipase C, beta [K05858; EC 3.1.4.11]
  plcb2 (127975794): phosphatidylinositol phospholipase C, beta [K05858; EC 3.1.4.11]
  127976340: phosphatidylinositol phospholipase C, beta [K05858; EC 3.1.4.11]
  plcb4a (127976341): phosphatidylinositol phospholipase C, beta [K05858; EC 3.1.4.11]
  127976952: phosphatidylinositol phospholipase C, beta [K05858; EC 3.1.4.11]
  127983494: phosphatidylinositol phospholipase C, beta [K05858; EC 3.1.4.11]
  128031331: phosphatidylinositol phospholipase C, beta [K05858; EC 3.1.4.11]
  128031818: phosphatidylinositol phospholipase C, beta [K05858; EC 3.1.4.11]
  127946343: myosin-IIIa-like [K08834; EC 2.7.11.1]
  myo3a (128013684): myosin-IIIa [K08834; EC 2.7.11.1]
  myo3b (128020199): myosin-IIIb isoform X1 [K08834; EC 2.7.11.1]
  128025711: diacylglycerol lipase-beta-like [K13806; EC 3.1.1.116]
  127942108: serine/threonine-protein phosphatase with EF-hands 2-like [K13807; EC 3.1.3.16]
  ppef2a (127958215): serine/threonine-protein phosphatase with EF-hands 2 [K13807; EC 3.1.3.16]
  ppef1 (127967840): serine/threonine-protein phosphatase with EF-hands 1 isoform X1 [K13807; EC 3.1.3.16]
  127998259: serine/threonine-protein phosphatase with EF-hands 2-like [K13807; EC 3.1.3.16]
